guanosine deoxyribonucleotides de novo biosynthesis I

Organism: Beta vulgaris subsp. vulgaris
Source: SugarbeetCyc enzyme list, placed on PMN pathways by enzyme name (computationally predicted pathway/genome database)

Reactions in order:
1. GDP + a reduced thioredoxin => dGDP + an oxidized thioredoxin + H2O (EC 1.17.4.1; GDPREDUCT-RXN)
   enzyme: ribonucleoside-diphosphate reductase, encoded by BV6_132070_DSIT, BV6_133350_KWIZ
2. ATP + dGDP => ADP + dGTP (EC 2.7.4.6; DGDPKIN-RXN)
   no enzyme is linked to this step in the database

Genes (2): BV6_132070_DSIT, BV6_133350_KWIZ

Identifier: PWY-7226
Pathway class: Guanosine Deoxyribonucleotide De Novo Biosynthesis
Part of: superpathway of purine nucleotides de novo biosynthesis I; superpathway of guanosine nucleotides de novo biosynthesis I
Linked pathways: GDP -> guanosine ribonucleotides de novo biosynthesis
Evidence in the reference record: experimental

Summary (from the reference record of this pathway):
Once the ribonucleoside GDP is formed (see guanosine ribonucleotides de novo biosynthesis), it can be reduced to the deoxy form dGDP by the enzyme ribonucleoside diphosphate reductase. This enzyme can only accept ribonucleoside diphosphates, and are inacative with the mono- or triphosphate forms. dGDP is phosphorylated to the DNA precursor dGTP by the broad-substrate range nucleoside diphosphate kinase. This pathway is universal, and is found in archaea, bacteria, plants, fungi and animals.
